L-ascorbate biosynthesis I (L-galactose pathway)

Organism: Zea mays Oh43
Source: MaizeGDB_E2P2_Oh43 E2P2 pathway table (computationally predicted pathway/genome database)

Reaction steps:
1. β-D-fructofuranose 6-phosphate <=> D-mannopyranose 6-phosphate (EC 5.3.1.8; MANNPISOM-RXN)
   enzyme: mannose-6-phosphate isomerase, encoded by Zm00039ab126600, Zm00039ab169270, Zm00039ab234690, Zm00039ab342160
2. D-mannopyranose 6-phosphate => α-D-mannose 1-phosphate (EC 5.4.2.8; PHOSMANMUT-RXN)
   enzyme: phosphomannomutase, encoded by Zm00039ab066150, Zm00039ab312420, Zm00039ab315150
3. H+ + α-D-mannose 1-phosphate + GTP => GDP-α-D-mannose + diphosphate (EC 2.7.7.13; 2.7.7.13-RXN)
   enzyme: mannose-1-phosphate guanylyltransferase, encoded by Zm00039ab007500, Zm00039ab012360, Zm00039ab149520, Zm00039ab244370, Zm00039ab375670, Zm00039ab408560
4. GDP-α-D-mannose <=> GDP-β-L-galactose (EC 5.1.3.18; RXN-1882)
   enzyme: GDP-mannose 3,5-epimerase, encoded by Zm00039ab048690, Zm00039ab169650
5. GDP-β-L-galactose + phosphate => H+ + GDP + β-L-galactose 1-phosphate (EC 2.7.7.69; RXNQT-4141)
   enzyme: GDP-L-galactose/GDP-D-glucose: hexose 1-phosphate guanylyltransferase, encoded by Zm00039ab145870, Zm00039ab269620
6. β-L-galactose 1-phosphate + H2O => L-galactopyranose + phosphate (EC 3.1.3.93; RXNQT-4142)
   enzyme: L-galactose 1-phosphate phosphatase, encoded by Zm00039ab340390
7. L-galactopyranose + NAD+ => H+ + L-galactono-1,4-lactone + NADH (EC 1.1.1.316; RXN-1884)
   enzyme: L-galactose 1-dehydrogenase, encoded by Zm00039ab417410
8. 2 oxidized c-type cytochrome + L-galactono-1,4-lactone => L-ascorbate + 2 reduced c-type cytochrome + 3 H+ (EC 1.3.2.3; GALACTONOLACTONE-DEHYDROGENASE-RXN)
   enzyme: L-galactonolactone dehydrogenase, encoded by Zm00039ab025380, Zm00039ab093950, Zm00039ab248990, Zm00039ab431830

Genes (23): Zm00039ab126600, Zm00039ab169270, Zm00039ab234690, Zm00039ab342160, Zm00039ab066150, Zm00039ab312420, Zm00039ab315150, Zm00039ab007500, Zm00039ab012360, Zm00039ab149520, Zm00039ab244370, Zm00039ab375670, Zm00039ab408560, Zm00039ab048690, Zm00039ab169650, Zm00039ab145870, Zm00039ab269620, Zm00039ab340390, Zm00039ab417410, Zm00039ab025380, Zm00039ab093950, Zm00039ab248990, Zm00039ab431830

Identifier: PWY-882
Synonyms: vitamin C biosynthesis; ascorbic acid biosynthesis; L-ascorbic acid biosynthesis I; Smirnoff-Wheeler pathway
Pathway class: Ascorbate Biosynthesis
Evidence in the reference record: computational

Summary (from the reference record of this pathway):
Ascorbate (vitamin C) is an important antioxidant and an enzyme cofactor. Higher plants and higher animals (but not humans) can synthesize ascorbate. Plants provide the major dietary vitamin C source for humans. The plant ascorbate biosynthesis pathways have only been recently proposed. They differ from what was found in mammals. About the different routes of ascorbate biosynthesis in plants: The existence of alternative routes in plants and the contribution of each route to ascorbate biosynthesis in vivo have been under debate. Wheeler et al originally proposed a so called linear L-galactose pathway (depicted here) that will require PMI (phosphomannose isomerase), PMM (phosphomannomutase) and VTC1 (GDP-D-mannose pyrophosphorylase) among the others [PMID 9620799]. The failure of detecting PMI activity in many plants in the past has prompted the search for alternative routes and the subsequent proposal of the L-gulose pathway (see L-ascorbate biosynthesis II (plants, L-gulose pathway)) [PMID 12954627], VTC2 cycle (see VTC2 cycle) [PMID 17485667], and extended VTC2 cycle (see extended VTC2 cycle) [PMID 17950389]. However, the recent detection of PMI activity in Arabidopsis, the lower ascorbate contents observed in a PMI silencing line of tobacco, and conversely the higher ascorbate contents obtained in a PMI over-expressing line, and the lower ascorbate levels in the Arabidopsis VTC1 mutants all argue in favor of the linear L-galactose pathway (reviewed in [PMID 18824398]). Another controversial is on VTC2/VTC5. Two activities of VTC2 have been reported, GDP-L-galactose phosphorylase and GDP-L-galactose: hexose-1-P guanylyltransferase. One study suggested the major activity of VTC2 being the guanylyltransferase activity [PMID 17485667], whereas another study suggested phosphorylase being the major activity of VTC2 [PMID 17462988]. The guanylyltransferase activity is critical for the VTC2 cycle and the extended VTC2 cycle. Nonetheless, both activities lead to the formation of L-galactose-1-P, an intermediate in the L-galactose pathway. Arabidopsis double mutants of VTC2/VTC5 are seedling lethal, which can be rescued by supplementation with L-galactose [PMID 17877701]. It demonstrates that the L-galactose pathway is a critical source of ascorbate, at least in Arabidopsis. The extended VTC2 cycle, includes an extra yet unidentified enzyme in comparison with the VTC2 cycle. The putative GDP-D-mannose 2"-epimerase catalyzes the reversible conversion of GDP-D-glucose to GDP-D-mannose. GDP-D-glucose, that can be formed by VTC2, strongly inhibits the GDP-D-mannose 3",5"-epimerase, another enzyme in the VTC2 cycle. Thus, the conversion of the "toxic" GDP-D-glucose by the extended VTC2 cycle puts the pathway in favor over the original VTC2 cycle (reviewed in [PMID 17950389]). In addition, the extended VTC2 cycle can make direct use of D-glucose-1-P which is derived from photosynthesis. The intermediate GDP-sugars in ascorbate biosynthesis are also substrates for cell wall polysaccharides and protein glycosylation. Regulation of ascorbate biosynthesis: Ascorabte biosynthesis is regulated at multiple levels (reviewed in [PMID 18824398]). Jasmonates, which have been shown to increase ascorbate levels in Arabidopsis, were found to induce expression of several genes in the ascorbate biosynthesis pathway, including VTC1, GME (GDP-D-mannose 3",5"-epimerase), and VTC2/VTC5. In addition, VTC2/VTC5, VTC4 (L-galactose-1-P phosphatase), and L-galactono-1,4-lactone dehydrogenase which catalyzes the last step of the L-galactose pathway, were shown regulated by light. The enzyme activity of GME was found under feedback inhibition. Feedback inhibition of VTC2, not at the enzyme activity level, were indicated at the transcriptional level. Experiments with Arabidopsis cell suspension culture indicate that the rate limiting step in ascorbate biosynthesis occurs between D-mannose and L-galactose [PMID 10517845, 16413588]. GME possibly catalyzes the rate limiting step in this pathway [PMID 16413588].
